Organism: Shigella sonnei Ss046. Proteins placed by automatic annotation (unreviewed entries).

Sub-pathway: 5-amino-6-(D-ribitylamino)uracil from GTP
Step 2 of 4: diaminohydroxyphosphoribosylaminopyrimidine deaminase (EC 3.5.4.26); 5-amino-6-(5-phosphoribosylamino)uracil reductase (EC 1.1.1.193). Genes: ribD (SSON_0391, Q3Z4Z5)
  2,5-diamino-6-hydroxy-4-(5-phosphoribosylamino)-pyrimidine + H2O + H(+) = 5-amino-6-(5-phospho-D-ribosylamino)uracil + NH4(+) [RHEA:21868]
  5-amino-6-(5-phospho-D-ribitylamino)uracil + NADP(+) = 5-amino-6-(5-phospho-D-ribosylamino)uracil + NADPH + H(+) [RHEA:17845]

Sub-pathway: riboflavin from 2-hydroxy-3-oxobutyl phosphate and 5-amino-6-(D-ribitylamino)uracil
Step 2 of 2: riboflavin synthase (EC 2.5.1.9). Genes: ribE (SSON_1494, Q3Z217)
  2 6,7-dimethyl-8-(1-D-ribityl)lumazine + H(+) = 5-amino-6-(D-ribitylamino)uracil + riboflavin [RHEA:20772]

Pathway: riboflavin biosynthesis (cofactor biosynthesis) in Shigella sonnei Ss046.
